Organism: Companilactobacillus pabuli. Proteins placed by automatic annotation (unreviewed entries).

Member: D-alanine--[D-alanyl-carrier protein] ligase (EC 6.2.1.54). Genes: dltA (G6534_08940, A0A7L7KYA7)
  holo-[D-alanyl-carrier protein] + D-alanine + ATP = D-alanyl-[D-alanyl-carrier protein] + AMP + diphosphate [RHEA:55132]
Other members. Genes: dltD (G6534_08925, A0A7L7KY84), dltC (G6534_08930, A0A7L7L027), dltB (G6534_08935, A0A7L7L0E7)

Pathway: lipoteichoic acid biosynthesis (cell wall biogenesis) in Companilactobacillus pabuli.
